alpha-Linolenic acid metabolism - Calliphora vicina (urban bluebottle blowfly)
KEGG pathway cvj00592
Organism: Calliphora vicina (urban bluebottle blowfly) (Eukaryotes > Animals > Insects > Diptera)
Genes are placed on KEGG's reference pathway by orthology. The organism may not use every step.
Only part of this genome's gene assignments is listed here.
Class: Metabolism > Lipid metabolism

Reactions
  OPC8-CoA => trans-2-Enoyl-OPC8-CoA. OPC8-CoA + FAD <=> trans-2-Enoyl-OPC8-CoA + FADH2 (R07888, EC 1.3.3.6). Catalysed by acyl-CoA oxidase: 135961888, ACOX1 (135962410).
  OPC6-CoA => trans-2-Enoyl-OPC6-CoA. OPC6-CoA + FAD <=> trans-2-Enoyl-OPC6-CoA + FADH2 (R07892, EC 1.3.3.6). Catalysed by acyl-CoA oxidase: 135961888, ACOX1.
  OPC4-CoA => trans-2-Enoyl-OPC4-CoA. OPC4-CoA + FAD <=> trans-2-Enoyl-OPC4-CoA + FADH2 (R07896, EC 1.3.3.6). Catalysed by acyl-CoA oxidase: 135961888, ACOX1.
  Phosphatidylcholine => (9Z,12Z,15Z)-Octadecatrienoic acid. Phosphatidylcholine + H2O <=> 1-Acyl-sn-glycero-3-phosphocholine + (9Z,12Z,15Z)-Octadecatrienoic acid (R07859, EC 3.1.1.4). Catalysed by secretory phospholipase A2: GXIVsPLA2 (135953946), 135957841, GIIIspla2 (135958273), sPLA2 (135960880), 135963781; calcium-independent phospholipase A2: iPLA2-VIA (135953485).
